Carbohydrate-active enzymes of one genome, by CAZy family (locus or protein name [GenBank protein]).
Glycoside Hydrolases (GH) in 40 proteins; GlycosylTransferases (GT) in 50 proteins; Carbohydrate Esterases (CE) in 3 proteins; Auxiliary Activitys (AA) in 2 proteins; Carbohydrate-Binding Modules (CBM) in 12 proteins

GH1
  SAMN06272785_1807 [SNY83677.1]
  SAMN06272785_4323 [SNY86349.1]
  SAMN06272785_0092 [SNY81842.1]
  SAMN06272785_4727 [SNY86740.1]
GH2
  SAMN06272785_2536 [SNY84463.1]
GH3
  SAMN06272785_0700 [SNY82481.1]
  SAMN06272785_1606 [SNY83458.1]
  SAMN06272785_1247 [SNY83074.1]
GH4
  SAMN06272785_3900 [SNY85920.1]
GH8
  SAMN06272785_4346 [SNY86372.1]
GH13
  SAMN06272785_4692 [SNY86704.1]
  SAMN06272785_0725 [SNY82508.1]
GH18
  SAMN06272785_2046 [SNY83931.1]
  SAMN06272785_4333 [SNY86358.1]
GH18+CBM12
  SAMN06272785_0535 [SNY82304.1]
GH18+CBM5
  SAMN06272785_2901 [SNY84851.1]
GH19
  SAMN06272785_3114 [SNY85087.1]
GH20
  SAMN06272785_4696 [SNY86709.1]
  SAMN06272785_0544 [SNY82314.1]
GH23
  SAMN06272785_3082 [SNY85052.1]
  SAMN06272785_3528 [SNY85519.1]
  SAMN06272785_3561 [SNY85555.1]
  SAMN06272785_1465 [SNY83307.1]
  SAMN06272785_4847 [SNY86864.1]
GH23+CBM50+CBM50
  SAMN06272785_0163 [SNY81908.1]
GH24
  SAMN06272785_0136 [SNY81885.1]
GH31
  SAMN06272785_3032 [SNY84996.1]
GH32
  SAMN06272785_1408 [SNY83245.1]
  SAMN06272785_3550 [SNY85543.1]
GH73
  SAMN06272785_2269 [SNY84175.1]
GH77
  SAMN06272785_3941 [SNY85965.1]
GH102
  SAMN06272785_3289 [SNY85265.1]
GH103
  SAMN06272785_2823 [SNY84769.1]
  SAMN06272785_2074 [SNY83962.1]
GH186
  SAMN06272785_1189 [SNY83010.1]
GHnc
  SAMN06272785_2368 [SNY84280.1]
  SAMN06272785_1230 [SNY83055.1]
GT1
  SAMN06272785_4879 [SNY86896.1]
GT2
  SAMN06272785_2518 [SNY84442.1]
  SAMN06272785_4344 [SNY86370.1]
  SAMN06272785_2202 [SNY84100.1]
  SAMN06272785_1190 [SNY83011.1]
  SAMN06272785_1491 [SNY83334.1]
  SAMN06272785_4133 [SNY86160.1]
  SAMN06272785_0943 [SNY82749.1]
  SAMN06272785_1703 [SNY83563.1]
  SAMN06272785_2200 [SNY84098.1]
  SAMN06272785_2597 [SNY84529.1]
  SAMN06272785_2133 [SNY84026.1]
  SAMN06272785_2198 [SNY84096.1]
  SAMN06272785_4125 [SNY86151.1]
  SAMN06272785_2197 [SNY84095.1]
GT4
  SAMN06272785_0925 (fragment) [SNY82729.1]
  SAMN06272785_0930 [SNY82734.1]
  SAMN06272785_4123 [SNY86148.1]
  SAMN06272785_4129 [SNY86155.1]
  SAMN06272785_0946 [SNY82752.1]
  SAMN06272785_2201 [SNY84099.1]
  SAMN06272785_0929 [SNY82733.1]
  SAMN06272785_4130 [SNY86156.1]
GT4+GT4
  SAMN06272785_0947 [SNY82753.1]
GT5
  SAMN06272785_3957 [SNY85982.1]
GT9
  SAMN06272785_4121 [SNY86146.1]
  SAMN06272785_4126 [SNY86152.1]
  SAMN06272785_4131 [SNY86157.1]
  SAMN06272785_4122 [SNY86147.1]
  SAMN06272785_4128 [SNY86154.1]
  SAMN06272785_0472 [SNY82242.1]
GT19
  SAMN06272785_3251 [SNY85229.1]
GT20
  SAMN06272785_4742 (fragment) [SNY86756.1]
GT26
  SAMN06272785_4368 [SNY86396.1]
GT28
  SAMN06272785_0018 [SNY81761.1]
GT30
  SAMN06272785_4132 [SNY86159.1]
GT35
  SAMN06272785_3942 [SNY85966.1]
  SAMN06272785_3956 [SNY85981.1]
GT51
  SAMN06272785_3651 [SNY85653.1]
  SAMN06272785_3272 [SNY85250.1]
  SAMN06272785_3471 [SNY85457.1]
  SAMN06272785_3919 [SNY85941.1]
GT56
  SAMN06272785_4366 [SNY86394.1]
GT83
  SAMN06272785_1494 [SNY83337.1]
GT119
  SAMN06272785_0017 [SNY81760.1]
  SAMN06272785_0506 [SNY82277.1]
GT120
  SAMN06272785_4367 [SNY86395.1]
GT121
  SAMN06272785_4124 [SNY86149.1]
  SAMN06272785_0473 [SNY82243.1]
GTnc
  SAMN06272785_1704 [SNY83564.1]
CE4
  SAMN06272785_0477 [SNY82248.1]
CE9
  SAMN06272785_0538 [SNY82307.1]
CE11
  SAMN06272785_0024 [SNY81768.1]
AA10
  SAMN06272785_2903 [SNY84853.1]
AA10+CBM73
  SAMN06272785_0390 [SNY82156.1]
CBM34+GH13
  SAMN06272785_0319 [SNY82079.1]
CBM48+GH13
  SAMN06272785_3960 [SNY85985.1]
  SAMN06272785_3959 [SNY85984.1]
CBM50
  SAMN06272785_2093 [SNY83983.1]
  SAMN06272785_2164 [SNY84060.1]
  SAMN06272785_0081 [SNY81830.1]
  SAMN06272785_3366 [SNY85345.1]
CBM50+CBM50
  SAMN06272785_4580 [SNY86590.1]

The entry described above is Serratia sp. JKS000199.